# Toll and Imd signaling pathway - Glossina fuscipes (tsetse fly)
KEGG pathway gfs04624
Organism: Glossina fuscipes (tsetse fly) (Eukaryotes > Animals > Insects > Diptera)
Derived from the reference map by orthology, which does not show that the pathway is active here.
Class: Organismal Systems > Immune system

Insects, such as Drosophila, have evolved complex mechanisms to combat microbial infection. TOLL and IMD pathways are responsible for the immune response that functions through the production of antimicrobial peptides (AMPs). The TOLL pathway mainly detects fungi, Gram-positive bacteria and virulence factors (proteases et al.). Activation of the TOLL pathway results in degradation of Cactus and localization of Dorsal and Dif to the nucleus. On the other hand, the IMD pathway responses to Gram-negative bacteria and leads to the activation of Relish. Dorsal, Dif and Relish induce the transcriptional up-regulation of AMPs in the nucleus.

Interactions and regulation (reference wiring, genes placed by orthology):
* Key: -> activation, -| inhibition, => induced expression, =| repressed expression, --- binding, -+- dissociation, ..> indirect effect, -/- lost interaction, ... state change.
* GNBP3 -> 119639161 [MODSP] group (119639161 [MODSP], 119639441 [MODSP], 119639597 [MODSP], 119639599 [MODSP])
* 119639161 [MODSP] group -> 119634657 [GRASS]/119635953 [GRASS]/119635954 [GRASS]
* 119634657 [GRASS]/119635953 [GRASS]/119635954 [GRASS] -> 119636650 [SPIRIT] group (119636650 [SPIRIT], 119637229 [SPIRIT], 119638518 [SPIRIT], 119638519 [SPIRIT], 119640101 [SPIRIT], 119641558 [SPIRIT], 119643084 [SPIRIT], 119643087 [SPIRIT]); 119644733 [SPHEROIDE]
* PGRP-SA -> 119639161 [MODSP] group
* PGRP-SA --- 119637815 [GNBP1]
* 119637815 [GNBP1] -> 119639161 [MODSP] group
* spz5/119644409 [SPZ]/119644411 [SPZ] -> Tollo group (Tollo, Toll-6, Tl, Toll-7, 18w, 119634479 [TL])
* Tollo group -> Myd88
* pll -> cact/119637134 [NFKBIA]/119637195 [NFKBIA] (phosphorylation)
* cact/119637134 [NFKBIA]/119637195 [NFKBIA] --- dl/119634725 [REL]
* slmb -> cact/119637134 [NFKBIA]/119637195 [NFKBIA] (ubiquitination)
* dl/119634725 [REL] -> 119640593 [DEF]; 119644488 [CEC]/119644489 [CEC]/119644490 [CEC]
* Duox -> Hydrogen peroxide
* PGRP-LA/119631451 [PGRP-LD] -> 119645237 [PGRP-LC]
* 119645237 [PGRP-LC] -> 119639763 [IMD]
* 119639763 [IMD] -> Tak1
* Tak1 -> 119637717 [MAP2K7]; key (phosphorylation)
* 119637717 [MAP2K7] -> bsk (phosphorylation)
* key --- IKKbeta
* IKKbeta -> 119639643 [NFKB1]/119643330 [NFKB1]/119643333 [NFKB1] (phosphorylation)
* Mekk1 -> 119631314 [MAP2K3]/119643226 [MAP2K3] (phosphorylation)
* 119631314 [MAP2K3]/119643226 [MAP2K3] -> p38a/p38b (phosphorylation)
* eff --- Uev1A; Diap2
* Uev1A --- 119636579 [UBE2N]
* Diap2 --- 119636579 [UBE2N]
* Diap2 --- 119639763 [IMD]; 119635381 [CASP8] (ubiquitination)
* 119635381 [CASP8] -> 119639763 [IMD]
* 119635381 [CASP8] --- Fadd
* Fadd --- 119639763 [IMD]
* pirk -| 119645237 [PGRP-LC]; 119639763 [IMD]
* casp -| 119639643 [NFKB1]/119643330 [NFKB1]/119643333 [NFKB1]
* 119639643 [NFKB1]/119643330 [NFKB1]/119643333 [NFKB1] -> PGRP-LB; pirk; 119644488 [CEC]/119644489 [CEC]/119644490 [CEC]

Genes:
* GNBP3 (119645000): gram-negative bacteria-binding protein 3 [K20692]
* 119637815: gram-negative bacteria-binding protein 1-like [K20697]
* PGRP-SA (119636033): peptidoglycan-recognition protein SA [K01446]
* 119639161: modular serine protease-like [K20674; EC 3.4.21.-]
* 119639441: modular serine protease-like [K20674; EC 3.4.21.-]
* 119639597: modular serine protease-like isoform X1 [K20674; EC 3.4.21.-]
* 119639599: modular serine protease-like [K20674; EC 3.4.21.-]
* 119634657: serine protease grass-like [K20673; EC 3.4.21.-]
* 119635953: serine protease grass-like [K20673; EC 3.4.21.-]
* 119635954: serine protease grass-like [K20673; EC 3.4.21.-]
* 119636650: serine protease snake-like isoform X1 [K20675]
* 119637229: serine protease snake-like [K20675]
* 119638518: serine protease persephone-like isoform X1 [K20675]
* 119638519: serine protease snake-like [K20675]
* 119640101: serine protease snake-like [K20675]
* 119641558: serine protease snake-like [K20675]
* 119643084: serine protease Hayan-like [K20675]
* 119643087: serine protease Hayan-like [K20675]
* 119644733: trypsin alpha-like [K20676; EC 3.4.21.-]
* 119637551: serine protease persephone isoform X1 [K20671; EC 3.4.21.-]
* 119644409: protein spaetzle-like [K20694]
* 119644411: protein spaetzle-like [K20694]
* spz5 (119644911): protein spaetzle 5 [K20694]
* Tollo (119631421): toll-like receptor Tollo [K18809]
* Toll-6 (119631980): toll-like receptor 6 [K18809]
* 119634479: protein toll-like [K18809]
* Tl (119634722): protein toll isoform X1 [K18809]
* Toll-7 (119638221): toll-like receptor 7 [K18809]
* 18w (119638253): toll-like receptor 7 [K18809]
* Myd88 (119633429): myeloid differentiation primary response protein MyD88 [K04729]
* pll (119639894): serine/threonine-protein kinase pelle [K04730; EC 2.7.11.1]
* cact (119634050): NF-kappa-B inhibitor cactus [K04734]
* 119637134: NF-kappa-B inhibitor cactus-like [K04734]
* 119637195: NF-kappa-B inhibitor cactus-like [K04734]
* dl (119633183): embryonic polarity protein dorsal [K09254]
* 119634725: embryonic polarity protein dorsal-like [K09254]
* slmb (119639398): F-box/WD repeat-containing protein 11 [K03362]
* 119640593: defensin-A [K20668]
* 119644488: cecropin-2-like [K20696]
* 119644489: cecropin [K20696]
* 119644490: cecropin-like [K20696]
* PGRP-LB (119639064): peptidoglycan-recognition protein LB isoform X1 [K24076; EC 3.5.1.28]
* 119637880: peptidoglycan-recognition protein SB1-like [K24096; EC 3.5.1.28]
* PGRP-LA (119631699): peptidoglycan-recognition protein LA [K24092]
* 119631451: peptidoglycan-recognition protein 3 isoform X1 [K24093]
* 119645237: peptidoglycan-recognition protein LC-like isoform X1 [K24075]
* pirk (119636707): uncharacterized protein LOC119636707 [K20701]
* eff (119634585): ubiquitin-conjugating enzyme E2-17 kDa [K06689; EC 2.3.2.23]
* [EC:2.3.2.23]
* Diap2 (119635978): death-associated inhibitor of apoptosis 2 [K16060]
* Uev1A (119637930): ubiquitin-conjugating enzyme E2 variant 1 isoform X1 [K10704]
* 119636579: ubiquitin-conjugating enzyme E2 N [K10580; EC 2.3.2.23]
* 119639763: protein immune deficiency-like [K20699]
* Fadd (119631875): fas-associated death domain protein [K02373]
* 119635381: caspase-8 isoform X1 [K04398; EC 3.4.22.61]
* Tak1 (119644768): mitogen-activated protein kinase kinase kinase 7 [K04427; EC 2.7.11.25]
* Mekk1 (119634683): mitogen-activated protein kinase kinase kinase 4 isoform X1 [K04428; EC 2.7.11.25]
* 119631314: dual specificity mitogen-activated protein kinase kinase 3-like [K04432; EC 2.7.12.2]
* 119643226: dual specificity mitogen-activated protein kinase kinase 3-like [K04432; EC 2.7.12.2]
* p38a (119642016): mitogen-activated protein kinase p38a [K04441; EC 2.7.11.24]
* p38b (119642322): mitogen-activated protein kinase p38b isoform X1 [K04441; EC 2.7.11.24]
* Duox (119642325): dual oxidase [K13411; EC 1.6.3.1, 1.11.1.-]
* 119637717: dual specificity mitogen-activated protein kinase kinase hemipterous-like isoform X1 [K04431; EC 2.7.12.2]
* bsk (119642985): stress-activated protein kinase JNK isoform X1 [K04440; EC 2.7.11.24]
* Jra (119639762): transcription factor AP-1 isoform X1 [K04448]
* 119635210: transcription factor kayak-like isoform X1 [K09031]
* key (119642195): uveal autoantigen with coiled-coil domains and ankyrin repeats [K20700]
* IKKbeta (119639948): inhibitor of nuclear factor kappa-B kinase subunit beta isoform X1 [K07209; EC 2.7.11.10]
* 119631866: ankyrin-2 isoform X1 [K09255]
* 119643002: ankyrin-3 isoform X1 [K09255]
* 119639643: nuclear factor NF-kappa-B p110 subunit-like [K02580]
* 119643330: nuclear factor NF-kappa-B p110 subunit-like isoform X1 [K02580]
* 119643333: nuclear factor NF-kappa-B p110 subunit-like [K02580]
* casp (119638261): FAS-associated factor 1 [K20703]
